Organism: Olea europaea
Source: MapMan bin assignment (PLAZA 5.0)

Genes assigned to this bin (1):
- Oeu010709.1

MapMan bin: RNA processing > organelle machinery > RNA modification > C-to-U RNA editing > PPR-type RNA editing factor activities > RNA editing factor (PPME)
Identifier: 16.11.3.3.4.58
Parent bin: RNA processing > organelle machinery > RNA modification > C-to-U RNA editing > PPR-type RNA editing factor activities
